Pathway: Methane metabolism - Mycolicibacterium phocaicum
KEGG pathway mphu00680
Organism: Mycolicibacterium phocaicum (Prokaryotes > Bacteria > Actinomycetota > Mycolicibacterium)
The steps and any description are KEGG's general ones. This genome's genes are matched to them by orthology.
Class: Metabolism > Energy metabolism

Methane is metabolized principally by methanotrophs and methanogens in the global carbon cycle. Methanotrophs consume methane as the only source of carbon, while methanogens produce methane as a metabolic byproduct. Methylotrophs, which are microorganisms that can obtain energy for growth by oxidizing one-carbon compounds, such as methanol and methane, are situated between methanotrophs and methanogens. Methanogens can obtain energy for growth by converting a limited number of substrates to methane under anaerobic conditions. Three types of methanogenic pathways are known: CO2 to methane, methanol to methane, and acetate to methane. Methanogens use 2-mercaptoethanesulfonate (CoM; coenzyme M) as the terminal methyl carrier in methanogenesis and have four enzymes for CoM biosynthesis. Coenzyme B-Coenzyme M heterodisulfide reductase (Hdr), requiring for the final reaction steps of methanogenic pathway, is divided into two types: cytoplasmic HdrABC in most methanogens and membrane-bound HdrED in Methanosarcina species. In methanotrophs and methyltrophs methane is oxidized to form formaldehyde, which is at the diverging point for further oxidation to CO2 for energy source and assimilation for biosynthesis. There are three pathways that convert formaldehyde to C2 or C3 compounds: serine pathway, ribulose monophosphate pathway, and xylulose monophosphate pathway. The first two pathways are found in prokaryotes and the third is found in yeast. As a special case of methylotrophs, various amines can be used as carbon sources in trimethylamine metabolism.

Serine biosynthesis, glycerate-3P => serine (module M00020, complete in this genome):
(1) 3-Phospho-D-glycerate => 3-Phosphonooxypyruvate. 3-Phospho-D-glycerate + NAD+ <=> 3-Phosphonooxypyruvate + NADH + H+ (R01513, EC 1.1.1.95). Catalysed by D-3-phosphoglycerate dehydrogenase / 2-oxoglutarate reductase: serA (MPHO_15550).
(2) 3-Phosphonooxypyruvate => O-Phospho-L-serine. O-Phospho-L-serine + 2-Oxoglutarate <=> 3-Phosphonooxypyruvate + L-Glutamate (R04173, EC 2.6.1.52). Catalysed by phosphoserine aminotransferase: serC (MPHO_29530).
(3) O-Phospho-L-serine => L-Serine. O-Phospho-L-serine + H2O <=> L-Serine + Orthophosphate (R00582, EC 3.1.3.3). Catalysed by phosphoserine phosphatase: serB (MPHO_01690).

F420 biosynthesis, archaea (module M00378, partly present):
(1) 5-Amino-6-(1-D-ribitylamino)uracil => 5-Amino-5-(4-hydroxybenzyl)-6-(D-ribitylimino)-5,6-dihydrouracil. 5-Amino-6-(1-D-ribitylamino)uracil + L-Tyrosine + S-Adenosyl-L-methionine <=> 5-Amino-5-(4-hydroxybenzyl)-6-(D-ribitylimino)-5,6-dihydrouracil + Iminoglycine + L-Methionine + 5'-Deoxyadenosine (R12161, EC 2.5.1.147). Catalysed by FO synthase: fbiC (MPHO_24960).
(2) 5-Amino-5-(4-hydroxybenzyl)-6-(D-ribitylimino)-5,6-dihydrouracil => 7,8-Didemethyl-8-hydroxy-5-deazariboflavin. 5-Amino-5-(4-hydroxybenzyl)-6-(D-ribitylimino)-5,6-dihydrouracil + S-Adenosyl-L-methionine <=> 7,8-Didemethyl-8-hydroxy-5-deazariboflavin + Ammonia + L-Methionine + 5'-Deoxyadenosine (R12162, EC 4.3.1.32). Catalysed by FO synthase: fbiC.
(3) New starting compound: (2S)-2-Phospholactate => (2S)-Lactyl-2-diphospho-5'-guanosine. (2S)-2-Phospholactate + GTP <=> (2S)-Lactyl-2-diphospho-5'-guanosine + Diphosphate (R09397, EC 2.7.7.68). Catalysed by 2-phospho-L-lactate/phosphoenolpyruvate guanylyltransferase: cofC (MPHO_15090).
(4) (2S)-Lactyl-2-diphospho-5'-guanosine + 7,8-Didemethyl-8-hydroxy-5-deazariboflavin => Coenzyme F420-0. 7,8-Didemethyl-8-hydroxy-5-deazariboflavin + (2S)-Lactyl-2-diphospho-5'-guanosine <=> Coenzyme F420-0 + GMP (R09398, EC 2.7.8.28). Catalysed by LPPG:FO 2-phospho-L-lactate transferase: cofD (MPHO_54240).
(5) Coenzyme F420-0 => Coenzyme F420-1. Coenzyme F420-0 + GTP + L-Glutamate <=> Coenzyme F420-1 + GDP + Orthophosphate (R09399, EC 6.3.2.31). Catalysed by dehydro coenzyme F420 reductase / coenzyme F420-0:L-glutamate ligase / coenzyme F420-1:gamma-L-glutamate ligase: fbiB (MPHO_54230).
(6) Coenzyme F420-1 => Coenzyme F420. Coenzyme F420-1 + GTP + L-Glutamate <=> Coenzyme F420 + GDP + Orthophosphate (R09400, EC 6.3.2.34). Catalysed by dehydro coenzyme F420 reductase / coenzyme F420-0:L-glutamate ligase / coenzyme F420-1:gamma-L-glutamate ligase: fbiB.

Formaldehyde assimilation, ribulose monophosphate pathway (module M00345, partly present):
(1) D-Ribulose 5-phosphate + Formaldehyde => D-arabino-Hex-3-ulose 6-phosphate. Reaction R05338. No gene is listed for this step.
(2) D-arabino-Hex-3-ulose 6-phosphate => D-Fructose 6-phosphate. Reaction R05339. No gene is listed for this step.
(3) D-Fructose 6-phosphate => D-Fructose 1,6-bisphosphate. ATP + D-Fructose 6-phosphate <=> ADP + D-Fructose 1,6-bisphosphate (R00756, EC 2.7.1.11). Catalysed by ATP-dependent phosphofructokinase / diphosphate-dependent phosphofructokinase: pfkA (MPHO_15680).
(4) D-Fructose 1,6-bisphosphate <=> D-Glyceraldehyde 3-phosphate. D-Fructose 1,6-bisphosphate <=> Glycerone phosphate + D-Glyceraldehyde 3-phosphate (R01068, EC 4.1.2.13). Catalysed by fructose-bisphosphate aldolase, class II: fbaA (MPHO_44650).

Further reactions:
- Glycine => L-Serine. 5,10-Methylenetetrahydrofolate + Glycine + H2O <=> Tetrahydrofolate + L-Serine (R00945, EC 2.1.2.1). Catalysed by glycine hydroxymethyltransferase: glyA (MPHO_26080).
- 2-Phospho-D-glycerate <=> Phosphoenolpyruvate. 2-Phospho-D-glycerate <=> Phosphoenolpyruvate + H2O (R00658, EC 4.2.1.11). Catalysed by enolase 1/2/3: eno (MPHO_27200).
- Phosphoenolpyruvate => Oxaloacetate. Orthophosphate + Oxaloacetate <=> H2O + Phosphoenolpyruvate + CO2 (R00345, EC 4.1.1.31). Catalysed by phosphoenolpyruvate carboxylase: ppc (MPHO_09630).
- 5,10-Methylenetetrahydromethanopterin => 5-Methyl-5,6,7,8-tetrahydromethanopterin. 5,10-Methylenetetrahydromethanopterin + Reduced coenzyme F420 <=> 5-Methyl-5,6,7,8-tetrahydromethanopterin + Coenzyme F420 (R04464, EC 1.5.98.2). Catalysed by 5,10-methylenetetrahydromethanopterin reductase: MPHO_32370, MPHO_33950.
- Acetate <=> Acetyl phosphate. ATP + Acetate <=> ADP + Acetyl phosphate (R00315, EC 2.7.2.1). Catalysed by acetate kinase: ackA (MPHO_44970).
- Acetyl phosphate <=> Acetyl-CoA. Acetyl-CoA + Orthophosphate <=> CoA + Acetyl phosphate (R00230, EC 2.3.1.8). Catalysed by phosphate acetyltransferase: pta (MPHO_44960).
- Acetate <=> Acetyl-CoA. ATP + Acetate + CoA <=> AMP + Diphosphate + Acetyl-CoA (R00235, EC 6.2.1.1). Catalysed by acetyl-CoA synthetase: MPHO_29300, MPHO_41900.
- D-Fructose 1,6-bisphosphate => D-Fructose 6-phosphate. D-Fructose 1,6-bisphosphate + H2O <=> D-Fructose 6-phosphate + Orthophosphate (R00762, EC 3.1.3.11). Catalysed by fructose-1,6-bisphosphatase II: glpX (MPHO_25990).
- L-Serine => 5,10-Methylenetetrahydromethanopterin. L-Serine + 5,6,7,8-Tetrahydromethanopterin <=> 5,10-Methylenetetrahydromethanopterin + Glycine + H2O (R09099, EC 2.1.2.1). Catalysed by glycine hydroxymethyltransferase: glyA.
- 2-Phospho-D-glycerate <=> 3-Phospho-D-glycerate (R01518, EC 5.4.2.11). Catalysed by 2,3-bisphosphoglycerate-dependent phosphoglycerate mutase: gpmA (MPHO_46510).
- Phosphoenolpyruvate => Enolpyruvoyl-2-diphospho-5'-guanosine. Phosphoenolpyruvate + GTP <=> Enolpyruvoyl-2-diphospho-5'-guanosine + Diphosphate (R12646, EC 2.7.7.105). Catalysed by 2-phospho-L-lactate/phosphoenolpyruvate guanylyltransferase: cofC.
- Enolpyruvoyl-2-diphospho-5'-guanosine + 7,8-Didemethyl-8-hydroxy-5-deazariboflavin => Dehydro coenzyme F420-0. Enolpyruvoyl-2-diphospho-5'-guanosine + 7,8-Didemethyl-8-hydroxy-5-deazariboflavin <=> GMP + Dehydro coenzyme F420-0 (R12648, EC 2.7.8.28). Catalysed by LPPG:FO 2-phospho-L-lactate transferase: cofD.
- Dehydro coenzyme F420-0 => Coenzyme F420-0. Coenzyme F420-0 + FMN <=> Dehydro coenzyme F420-0 + Reduced FMN (R12720, EC 1.3.8.17). Catalysed by dehydro coenzyme F420 reductase / coenzyme F420-0:L-glutamate ligase / coenzyme F420-1:gamma-L-glutamate ligase: fbiB.
- S-(Hydroxymethyl)glutathione => S-Formylglutathione. S-(Hydroxymethyl)glutathione + NAD+ <=> S-Formylglutathione + NADH + H+ (R06983, EC 1.1.1.284). Catalysed by S-(hydroxymethyl)glutathione dehydrogenase / alcohol dehydrogenase: MPHO_01270, MPHO_31250, MPHO_34870.

Modules complete in this genome:
- Serine biosynthesis, glycerate-3P => serine (M00020)
